S-adenosyl-L-methionine biosynthesis in Microvirga flocculans

Class: Amino-acid biosynthesis. Proteins placed by automatic annotation (unreviewed entries).

Sub-pathway: S-adenosyl-L-methionine from L-methionine
Step 1 of 1: methionine adenosyltransferase (EC 2.5.1.6). Genes: metK (GGR34_000498, A0A7W6ICH0)
  L-methionine + ATP + H2O = S-adenosyl-L-methionine + phosphate + diphosphate [RHEA:21080]
